Pathway: Ether lipid metabolism - Stenella coeruleoalba (striped dolphin)
KEGG pathway scoo00565
Organism: Stenella coeruleoalba (striped dolphin)
The steps and any description are KEGG's general ones. This genome's genes are matched to them by orthology.
Only part of this genome's gene assignments is listed here.
Class: Metabolism > Lipid metabolism

Reactions:
* 1-(1-Alkenyl)-sn-glycero-3-phosphocholine => sn-Glycero-3-phosphocholine. 1-(1-Alkenyl)-sn-glycero-3-phosphocholine + H2O <=> Aldehyde + sn-Glycero-3-phosphocholine (R02745, EC 3.3.2.2). Catalysed by alkenylglycerophosphocholine hydrolase: TMEM86B (307179350), TMEM86A (307190582).
* sn-Glycero-3-phosphoethanolamine => 1-(1-Alkenyl)-sn-glycero-3-phosphoethanolamine. 1-(1-Alkenyl)-sn-glycero-3-phosphoethanolamine + H2O <=> Aldehyde + sn-Glycero-3-phosphoethanolamine (R03415, EC 3.3.2.2). Catalysed by alkenylglycerophosphocholine hydrolase: TMEM86B, TMEM86A.
* 1-(1-Alkenyl)-sn-glycero-3-phosphoethanolamine => O-1-Alk-1-enyl-2-acyl-sn-glycero-3-phosphoethanolamine. Acyl-CoA + 1-(1-Alkenyl)-sn-glycero-3-phosphoethanolamine <=> CoA + O-1-Alk-1-enyl-2-acyl-sn-glycero-3-phosphoethanolamine (R04413, EC 2.3.1.121). Catalysed by lysophospholipid acyltransferase: LPCAT4 (307182663).
* O-1-Alk-1-enyl-2-acyl-sn-glycero-3-phosphoethanolamine => 1-(1-Alkenyl)-sn-glycero-3-phosphoethanolamine. O-1-Alk-1-enyl-2-acyl-sn-glycero-3-phosphoethanolamine + H2O <=> 1-(1-Alkenyl)-sn-glycero-3-phosphoethanolamine + Carboxylate (R07379, EC 3.1.1.4). Catalysed by secretory phospholipase A2: PLA2G12B (307175090), PLA2G5 (307186082), ACYUVP_011361 (307186088), ACYUVP_011372 (307186099), PLA2G12A (307186141), PLA2G3 (307196798), PLA2G1B (307196958), PLA2G10 (307198799); phospholipase B1, membrane-associated: PLB1 (307195827); cytosolic phospholipase A2: PLA2G4B (307181688), PLA2G4F (307182220), PLA2G4E (307182508), PLA2G4D (307182509), PLA2G4A (307189784); calcium-independent phospholipase A2: PLA2G6 (307194598).
* 1-(1-Alkenyl)-sn-glycero-3-phosphoethanolamine => 1-(1-Alkenyl)-sn-glycerol. 1-(1-Alkenyl)-sn-glycero-3-phosphoethanolamine + H2O <=> 1-(1-Alkenyl)-sn-glycerol + Ethanolamine phosphate (R07380, EC 3.1.4.-). Catalysed by ectonucleotide pyrophosphatase/phosphodiesterase family member 6: ENPP6 (307179786).
* 1-(1-Alkenyl)-sn-glycero-3-phosphoethanolamine => 1-(1-Alkenyl)-sn-glycero-3-phosphate. 1-(1-Alkenyl)-sn-glycero-3-phosphoethanolamine + H2O <=> 1-(1-Alkenyl)-sn-glycero-3-phosphate + Ethanolamine (R07388, EC 3.1.4.39). Catalysed by ectonucleotide pyrophosphatase/phosphodiesterase family member 2: ENPP2 (307175741); lysophospholipase D: GDPD1 (307178217).
* O-1-Alk-1-enyl-2-acyl-sn-glycero-3-phosphoethanolamine => 2-Acyl-1-(1-alkenyl)-sn-glycero-3-phosphate. O-1-Alk-1-enyl-2-acyl-sn-glycero-3-phosphoethanolamine + H2O <=> 2-Acyl-1-(1-alkenyl)-sn-glycero-3-phosphate + Ethanolamine (R07385, EC 3.1.4.4). Catalysed by phospholipase D1/2: PLD2 (307177549), PLD1 (307187388); phospholipase D3/4: PLD3 (307179474), PLD4 (307182192).
* 2-Acetyl-1-alkyl-sn-glycero-3-phosphocholine => 1-Organyl-2-lyso-sn-glycero-3-phosphocholine. 2-Acetyl-1-alkyl-sn-glycero-3-phosphocholine + H2O <=> 1-Organyl-2-lyso-sn-glycero-3-phosphocholine + Acetate (R04452, EC 3.1.1.47). Catalysed by platelet-activating factor acetylhydrolase IB subunit beta/gamma: PAFAH1B3 (307178777), PAFAH1B2 (307190328).
* 1-Organyl-2-lyso-sn-glycero-3-phosphocholine => 2-Acetyl-1-alkyl-sn-glycero-3-phosphocholine. Acetyl-CoA + 1-Organyl-2-lyso-sn-glycero-3-phosphocholine <=> CoA + 2-Acetyl-1-alkyl-sn-glycero-3-phosphocholine (R03437, EC 2.3.1.67). Catalysed by lysophospholipid acyltransferase: LPCAT4.
* 1-Radyl-2-acyl-sn-glycero-3-phosphocholine => 1-Organyl-2-lyso-sn-glycero-3-phosphocholine. 1-Radyl-2-acyl-sn-glycero-3-phosphocholine + H2O <=> 1-Organyl-2-lyso-sn-glycero-3-phosphocholine + Carboxylate (R07387, EC 3.1.1.4). Catalysed by secretory phospholipase A2: PLA2G12B, PLA2G5, ACYUVP_011361, ACYUVP_011372, PLA2G12A, PLA2G3, PLA2G1B, PLA2G10; phospholipase B1, membrane-associated: PLB1; cytosolic phospholipase A2: PLA2G4B, PLA2G4F, PLA2G4E, PLA2G4D, PLA2G4A; calcium-independent phospholipase A2: PLA2G6.
* 2-Acyl-1-alkyl-sn-glycero-3-phosphate => 1-Alkyl-2-acylglycerol. 2-Acyl-1-alkyl-sn-glycero-3-phosphate + H2O <=> 1-Alkyl-2-acylglycerol + Orthophosphate (R04162, EC 3.1.3.4). Catalysed by phospholipid phosphatase: PLPP2 (307184186), PLPP1 (307184681), PLPP3 (307188083).
* Galactosyl-1-alkyl-2-acylglycerol => Seminolipid. 3'-Phosphoadenylyl sulfate + Galactosyl-1-alkyl-2-acylglycerol <=> Adenosine 3',5'-bisphosphate + Seminolipid (R10805, EC 2.8.2.11). Catalysed by galactosylceramide sulfotransferase: GAL3ST1 (307197102).
